Arginine and proline metabolism - Microbacterium terricola
KEGG pathway mtec00330
Organism: Microbacterium terricola (Prokaryotes > Bacteria > Actinomycetota > Microbacterium)
The steps and any description are KEGG's general ones. This genome's genes are matched to them by orthology.
Only part of this genome's gene assignments is listed here.
Class: Metabolism > Amino acid metabolism

Proline biosynthesis, glutamate => proline (module M00015, complete in this genome)
1. L-Glutamate => L-Glutamyl 5-phosphate. ATP + L-Glutamate <=> ADP + L-Glutamyl 5-phosphate (R00239, EC 2.7.2.11). Catalysed by glutamate 5-kinase: proB (OAU46_07540).
2. L-Glutamyl 5-phosphate => L-Glutamate 5-semialdehyde. L-Glutamate 5-semialdehyde + Orthophosphate + NADP+ <=> L-Glutamyl 5-phosphate + NADPH + H+ (R03313, EC 1.2.1.41). Catalysed by glutamate-5-semialdehyde dehydrogenase: OAU46_07545.
3. L-Glutamate 5-semialdehyde <=> (S)-1-Pyrroline-5-carboxylate. L-Glutamate 5-semialdehyde <=> (S)-1-Pyrroline-5-carboxylate + H2O (R03314). Non-enzymatic.
4. (S)-1-Pyrroline-5-carboxylate <=> L-Proline. L-Proline + NADP+ <=> (S)-1-Pyrroline-5-carboxylate + NADPH + H+ (R01251, EC 1.5.1.2). Catalysed by pyrroline-5-carboxylate reductase: proC (OAU46_02665).

Proline metabolism (module M00972, partly present)
1. L-Ornithine <=> L-Glutamate 5-semialdehyde. L-Ornithine + 2-Oxoglutarate <=> L-Glutamate 5-semialdehyde + L-Glutamate (R00667, EC 2.6.1.13). Catalysed by ornithine--oxo-acid transaminase: rocD (OAU46_00870).
2. L-Glutamate 5-semialdehyde <=> (S)-1-Pyrroline-5-carboxylate. L-Glutamate 5-semialdehyde <=> (S)-1-Pyrroline-5-carboxylate + H2O (R03314). Non-enzymatic.
3. (S)-1-Pyrroline-5-carboxylate <=> L-Proline. L-Proline + NAD+ <=> (S)-1-Pyrroline-5-carboxylate + NADH + H+ (R01248, EC 1.5.1.2). Catalysed by pyrroline-5-carboxylate reductase: proC. Alternatively: Reaction R01251 (proC), as in step 4 of module M00015.
4. L-Proline => (S)-1-Pyrroline-5-carboxylate. Reaction R01253.

Further reactions
N4-Acetylaminobutanal => 4-Acetamidobutanoate. N4-Acetylaminobutanal + NAD+ + H2O <=> 4-Acetamidobutanoate + NADH + H+ (R05050, EC 1.2.1.3). Catalysed by aldehyde dehydrogenase (NAD+): OAU46_10245.
L-Arginine => L-Ornithine. L-Arginine + 2 H2O <=> L-Ornithine + CO2 + 2 Ammonia (R13308, EC 3.5.3.27). Catalysed by arginine dihydrolase: OAU46_00865.
4-Guanidinobutanamide => 4-Guanidinobutanoate. 4-Guanidinobutanamide + H2O <=> 4-Guanidinobutanoate + Ammonia (R03180, EC 3.5.1.4). Catalysed by amidase: OAU46_01895.
Agmatine => N-Carbamoylputrescine. Agmatine + H2O <=> N-Carbamoylputrescine + Ammonia (R01416, EC 3.5.3.12). Catalysed by agmatine deiminase: OAU46_01900.
Putrescine => 4-Aminobutyraldehyde. Putrescine + Oxygen + H2O <=> 4-Aminobutyraldehyde + Ammonia + Hydrogen peroxide (R01151, EC 1.4.3.10). Catalysed by putrescine oxidase: OAU46_03570.
4-Aminobutyraldehyde => 4-Aminobutanoate. 4-Aminobutyraldehyde + NADP+ + H2O <=> 4-Aminobutanoate + NADPH + H+ (R01986, EC 1.2.1.3). Catalysed by aldehyde dehydrogenase (NAD+): OAU46_10245.
4-Aminobutyraldehyde => 4-Aminobutanoate. 4-Aminobutyraldehyde + NAD+ + H2O <=> 4-Aminobutanoate + NADH + H+ (R02549, EC 1.2.1.3). Catalysed by aldehyde dehydrogenase (NAD+): OAU46_10245.
Putrescine => N-Acetylputrescine. Acetyl-CoA + Putrescine <=> CoA + N-Acetylputrescine (R01154, EC 2.3.1.57). Catalysed by diamine N-acetyltransferase: OAU46_11630.
L-1-Pyrroline-3-hydroxy-5-carboxylate => Hydroxyproline. Hydroxyproline + NAD+ <=> L-1-Pyrroline-3-hydroxy-5-carboxylate + NADH + H+ (R03291, EC 1.5.1.2). Catalysed by pyrroline-5-carboxylate reductase: proC.
L-1-Pyrroline-3-hydroxy-5-carboxylate => Hydroxyproline. Hydroxyproline + NADP+ <=> L-1-Pyrroline-3-hydroxy-5-carboxylate + NADPH + H+ (R03293, EC 1.5.1.2). Catalysed by pyrroline-5-carboxylate reductase: proC.
L-erythro-4-Hydroxyglutamate => (4R)-4-Hydroxy-2-oxoglutarate. L-erythro-4-Hydroxyglutamate + 2-Oxoglutarate <=> (4R)-4-Hydroxy-2-oxoglutarate + L-Glutamate (R05052, EC 2.6.1.1). Catalysed by aspartate aminotransferase: OAU46_03510.
Peptide => L-Proline. Peptide + H2O <=> L-Proline + Peptide (R00135, EC 3.4.11.5). Catalysed by proline iminopeptidase: pip (OAU46_13775).

Modules complete in this genome
Proline biosynthesis, glutamate => proline (M00015)
